Organism: Cardamine hirsuta
Source: MapMan bin assignment (PLAZA 5.0)

Genes assigned to this bin (1):
- CARHR214890

MapMan bin: Coenzyme metabolism > pyridoxalphosphate biosynthesis > salvage biosynthetic pathway > pyridoxal kinase (SNO1/SOS4)
Identifier: 7.7.2.1
Parent bin: Coenzyme metabolism > pyridoxalphosphate biosynthesis > salvage biosynthetic pathway
